Nitrate reduction (assimilation) in Rhizoctonia solani AG-1 IB

Class: Nitrogen metabolism. Proteins placed by automatic annotation (unreviewed entries).

Member: nitrite reductase [NAD(P)H] (EC 1.7.1.4); nitrite reductase (NADH) (EC 1.7.1.15). Genes: RSOLAG1IB_00016 (A0A0B7F0C3)
  NH4(+) + 3 NAD(+) + 2 H2O = nitrite + 3 NADH + 5 H(+) [RHEA:24628]
  NH4(+) + 3 NADP(+) + 2 H2O = nitrite + 3 NADPH + 5 H(+) [RHEA:24632]
